A KEGG organism pathway
Organism: Deinococcus rubellus (Prokaryotes > Bacteria > Deinococcota > Deinococcus)
Projected from a reference pathway through KEGG orthologs, so not all of it need apply to this organism.

[Reactions]
  Acrylamide => Acrylic acid. Acrylic acid + Ammonia <=> Acrylamide + H2O (R05551, EC 3.5.1.4). Catalysed by amidase: N0D28_04465, N0D28_07660.
  3-Vinylcatechol => 2-Hydroxy-6-oxoocta-2,4,7-trienoate. 3-Vinylcatechol + Oxygen <=> 2-Hydroxy-6-oxoocta-2,4,7-trienoate (R05404, EC 1.13.11.2). Catalysed by catechol 2,3-dioxygenase: N0D28_11905.
  2-Phenylacetamide => Phenylacetic acid. 2-Phenylacetamide + H2O <=> Phenylacetic acid + Ammonia (R02540, EC 3.5.1.4). Catalysed by amidase: N0D28_04465, N0D28_07660.
  Phenylacetonitrile => Phenylacetic acid. Phenylacetonitrile + 2 H2O <=> Phenylacetic acid + Ammonia (R07855, EC 3.5.5.1). Catalysed by nitrilase: N0D28_10455.

This pathway is Styrene degradation - Deinococcus rubellus.
KEGG pathway drb00643
Class: Metabolism > Xenobiotics biodegradation and metabolism
